EMBL GEMs Glaciecola nitratireducens FR1064: Purine and Pyrimidine Biosynthesis
Organism: Glaciecola nitratireducens FR1064
24 reactions and 24 genes.
The model file names no subsystems; reactions are grouped by the subsystem or pathway that their identifiers have in BiGG, VMH, KEGG or MetaCyc, so a group may be only a fragment of its pathway.

- L-Aspartate + GTP + IMP => N6-(1,2-Dicarboxyethyl)-AMP + GDP + 2 H+ + Phosphate in the cytosol. Adenylosuccinate synthase (EC 6.3.4.4), encoded by WP_014107656.1.
- N6-(1,2-Dicarboxyethyl)-AMP <=> AMP + Fumarate in the cytosol. Adenylsuccinate lyase (EC 4.3.2.2), encoded by WP_014109112.1.
- (S)-2-[5-Amino-1-(5-phospho-D-ribosyl)imidazole-4-carboxamido]succinate <=> 5-Amino-1-(5-Phospho-D-ribosyl)imidazole-4-carboxamide + Fumarate in the cytosol. Adenylosuccinate lyase (EC 4.3.2.2), encoded by WP_014109112.1.
- 10-Formyltetrahydrofolate + 5-Amino-1-(5-Phospho-D-ribosyl)imidazole-4-carboxamide <=> 5-Formamido-1-(5-phospho-D-ribosyl)imidazole-4-carboxamide + 5,6,7,8-Tetrahydrofolate in the cytosol. Phosphoribosylaminoimidazolecarboxamide formyltransferase (EC 2.1.2.3), encoded by WP_014110423.1.
- H2O + IMP <=> 5-Formamido-1-(5-phospho-D-ribosyl)imidazole-4-carboxamide in the cytosol. IMP cyclohydrolase (EC 3.5.4.10), encoded by WP_014110423.1.
- 10-Formyltetrahydrofolate + N1-(5-Phospho-D-ribosyl)glycinamide <=> N2-Formyl-N1-(5-phospho-D-ribosyl)glycinamide + H+ + 5,6,7,8-Tetrahydrofolate in the cytosol. Phosphoribosylglycinamide formyltransferase (EC 2.1.2.2), encoded by WP_014108742.1.
- ATP + N2-Formyl-N1-(5-phospho-D-ribosyl)glycinamide + L-Glutamine + H2O => ADP + 2-(Formamido)-N1-(5-phospho-D-ribosyl)acetamidine + L-Glutamate + H+ + Phosphate in the cytosol. Phosphoribosylformylglycinamidine synthase (EC 6.3.5.3), encoded by WP_014109398.1.
- ATP + 2-(Formamido)-N1-(5-phospho-D-ribosyl)acetamidine => ADP + 5-amino-1-(5-phospho-D-ribosyl)imidazole + 2 H+ + Phosphate in the cytosol. Phosphoribosylaminoimidazole synthase (EC 6.3.3.1), encoded by WP_014108743.1.
- 5-amino-1-(5-phospho-D-ribosyl)imidazole + ATP + Bicarbonate => 5-phosphoribosyl-5-carboxyaminoimidazole + ADP + H+ + Phosphate in the cytosol. Phosphoribosylaminoimidazole carboxylase (EC 6.3.4.18), encoded by WP_014107645.1.
- 5-amino-1-(5-phospho-D-ribosyl)imidazole-4-carboxylate <=> 5-phosphoribosyl-5-carboxyaminoimidazole in the cytosol. Phosphoribosylaminoimidazole carboxylase (mutase rxn) (EC 5.4.99.18), encoded by WP_014107644.1.
- L-Aspartate + Carbamoyl phosphate => N-Carbamoyl-L-aspartate + H+ + Phosphate in the cytosol. Aspartate carbamoyltransferase (EC 2.1.3.2), encoded by WP_014107469.1.
- (S)-Dihydroorotate + H2O <=> N-Carbamoyl-L-aspartate + H+ in the cytosol. Dihydroorotase (EC 3.5.2.3), encoded by WP_014108388.1 or WP_014110030.1.
- ATP + L-Glutamine + H2O + UTP => ADP + CTP + L-Glutamate + 2 H+ + Phosphate in the cytosol. CTP synthase (glutamine) (EC 6.3.4.2), encoded by WP_014109480.1.
- (S)-Dihydroorotate + Ubiquinone-8 => Orotate + Ubiquinol-8 in the cytosol. Dihydoorotic acid dehydrogenase (quinone8), encoded by WP_041246367.1.
- Orotidine 5'-phosphate + Diphosphate <=> Orotate + 5-Phospho-alpha-D-ribose 1-diphosphate in the cytosol. Orotate phosphoribosyltransferase (EC 2.4.2.10), encoded by WP_014110570.1.
- L-Glutamine + H2O + 5-Phospho-alpha-D-ribose 1-diphosphate => L-Glutamate + Diphosphate + 5-Phospho-beta-D-ribosylamine in the cytosol. Glutamine phosphoribosyldiphosphate amidotransferase (EC 2.4.2.14), encoded by WP_014108441.1.
- ATP + Glycine + 5-Phospho-beta-D-ribosylamine <=> ADP + N1-(5-Phospho-D-ribosyl)glycinamide + H+ + Phosphate in the cytosol. Phosphoribosylglycinamide synthase (EC 6.3.4.13), encoded by WP_014110424.1.
- ATP + Formate + N1-(5-Phospho-D-ribosyl)glycinamide => ADP + N2-Formyl-N1-(5-phospho-D-ribosyl)glycinamide + H+ + Phosphate in the cytosol. GAR transformylase-T (EC 2.1.2.-), encoded by WP_014108946.1.
- (S)-Dihydroorotate + Menaquinone 8 => Menaquinol 8 + Orotate in the cytosol. Dihydroorotic acid (menaquinone-8), encoded by WP_041246367.1.
- (S)-Dihydroorotate + O2 => Hydrogen peroxide + Orotate in the cytosol. Dihydoorotic acid dehydrogenase  irreversible (EC 1.3.99.11), encoded by WP_041246367.1.
- H2O + IMP + Nicotinamide adenine dinucleotide => H+ + Nicotinamide adenine dinucleotide - reduced + Xanthosine 5'-phosphate in the cytosol. IMP dehydrogenase (EC 1.1.1.205), encoded by WP_014108047.1 or WP_014108961.1 or WP_014108964.1 or WP_014109749.1.
- ATP + L-Glutamine + H2O + Xanthosine 5'-phosphate => AMP + L-Glutamate + GMP + 2 H+ + Diphosphate in the cytosol. GMP synthase (EC 6.3.5.2), encoded by WP_014108048.1.
- H+ + Orotidine 5'-phosphate => CO2 + UMP in the cytosol. Orotidine-5'-phosphate decarboxylase (EC 4.1.1.23), encoded by WP_014108771.1.
- 5-amino-1-(5-phospho-D-ribosyl)imidazole-4-carboxylate + L-Aspartate + ATP => (S)-2-[5-Amino-1-(5-phospho-D-ribosyl)imidazole-4-carboxamido]succinate + ADP + H+ + Phosphate in the cytosol. Phosphoribosylaminoimidazolesuccinocarboxamide synthase (EC 6.3.2.6), encoded by WP_014108756.1.